Pathway: Fatty acid degradation - Christiangramia flava
KEGG pathway gfl00071
Organism: Christiangramia flava (Prokaryotes > Bacteria > Bacteroidota > Christiangramia)
The steps and any description are KEGG's general ones. This genome's genes are matched to them by orthology.
Class: Metabolism > Lipid metabolism

Reactions:
  (S)-3-Hydroxyhexadecanoyl-CoA <=> 3-Oxopalmitoyl-CoA. (S)-3-Hydroxyhexadecanoyl-CoA + NAD+ <=> 3-Oxopalmitoyl-CoA + NADH + H+ (R04737, EC 1.1.1.35). Catalysed by 3-hydroxyacyl-CoA dehydrogenase: GRFL_2929.
  3-Oxopalmitoyl-CoA <=> Tetradecanoyl-CoA + Acetyl-CoA. Tetradecanoyl-CoA + Acetyl-CoA <=> CoA + 3-Oxopalmitoyl-CoA (R03991, EC 2.3.1.16). Catalysed by acetyl-CoA acyltransferase: GRFL_2927.
  (S)-3-Hydroxytetradecanoyl-CoA <=> 3-Oxotetradecanoyl-CoA. (S)-3-Hydroxytetradecanoyl-CoA + NAD+ <=> 3-Oxotetradecanoyl-CoA + NADH (R04739, EC 1.1.1.35). Catalysed by 3-hydroxyacyl-CoA dehydrogenase: GRFL_2929.
  3-Oxotetradecanoyl-CoA <=> Lauroyl-CoA + Acetyl-CoA. Lauroyl-CoA + Acetyl-CoA <=> CoA + 3-Oxotetradecanoyl-CoA (R03858, EC 2.3.1.16). Catalysed by acetyl-CoA acyltransferase: GRFL_2927.
  (S)-3-Hydroxydodecanoyl-CoA <=> 3-Oxododecanoyl-CoA. (S)-3-Hydroxydodecanoyl-CoA + NAD+ <=> 3-Oxododecanoyl-CoA + NADH + H+ (R04741, EC 1.1.1.35). Catalysed by 3-hydroxyacyl-CoA dehydrogenase: GRFL_2929.
  3-Oxododecanoyl-CoA <=> Decanoyl-CoA + Acetyl-CoA. Decanoyl-CoA + Acetyl-CoA <=> CoA + 3-Oxododecanoyl-CoA (R04742, EC 2.3.1.16). Catalysed by acetyl-CoA acyltransferase: GRFL_2927.
  (S)-Hydroxydecanoyl-CoA <=> 3-Oxodecanoyl-CoA. (S)-Hydroxydecanoyl-CoA + NAD+ <=> 3-Oxodecanoyl-CoA + NADH + H+ (R04743, EC 1.1.1.35). Catalysed by 3-hydroxyacyl-CoA dehydrogenase: GRFL_2929.
  3-Oxodecanoyl-CoA <=> Octanoyl-CoA + Acetyl-CoA. Octanoyl-CoA + Acetyl-CoA <=> CoA + 3-Oxodecanoyl-CoA (R03778, EC 2.3.1.16). Catalysed by acetyl-CoA acyltransferase: GRFL_2927.
  (S)-3-Hydroxyoctanoyl-CoA <=> 3-Oxooctanoyl-CoA. (S)-3-Hydroxyoctanoyl-CoA + NAD+ <=> 3-Oxooctanoyl-CoA + NADH + H+ (R04745, EC 1.1.1.35). Catalysed by 3-hydroxyacyl-CoA dehydrogenase: GRFL_2929.
  3-Oxooctanoyl-CoA <=> Hexanoyl-CoA + Acetyl-CoA. Hexanoyl-CoA + Acetyl-CoA <=> CoA + 3-Oxooctanoyl-CoA (R04747, EC 2.3.1.16). Catalysed by acetyl-CoA acyltransferase: GRFL_2927.
  (S)-Hydroxyhexanoyl-CoA <=> 3-Oxohexanoyl-CoA. (S)-Hydroxyhexanoyl-CoA + NAD+ <=> 3-Oxohexanoyl-CoA + NADH + H+ (R04748, EC 1.1.1.35). Catalysed by 3-hydroxyacyl-CoA dehydrogenase: GRFL_2929.
  3-Oxohexanoyl-CoA <=> Butanoyl-CoA + Acetyl-CoA. Acetyl-CoA + Butanoyl-CoA <=> CoA + 3-Oxohexanoyl-CoA (R01177, EC 2.3.1.16, 2.3.1.9). Catalysed by acetyl-CoA C-acetyltransferase: GRFL_3196; acetyl-CoA acyltransferase: GRFL_2927.
  (S)-3-Hydroxybutanoyl-CoA <=> Acetoacetyl-CoA. (S)-3-Hydroxybutanoyl-CoA + NAD+ <=> Acetoacetyl-CoA + NADH + H+ (R01975, EC 1.1.1.35). Catalysed by 3-hydroxyacyl-CoA dehydrogenase: GRFL_2929.
  Acetoacetyl-CoA <=> Acetyl-CoA. 2 Acetyl-CoA <=> CoA + Acetoacetyl-CoA (R00238, EC 2.3.1.16, 2.3.1.9). Catalysed by acetyl-CoA C-acetyltransferase: GRFL_3196; acetyl-CoA acyltransferase: GRFL_2927.
  Hexadecanoic acid <=> Palmitoyl-CoA. ATP + Hexadecanoic acid + CoA <=> AMP + Palmitoyl-CoA + Diphosphate (R01280, EC 6.2.1.3). Catalysed by long-chain-fatty-acid---CoA ligase: GRFL_2931.
  Glutaryl-CoA => Crotonoyl-CoA. Glutaryl-CoA + FAD <=> FADH2 + Crotonoyl-CoA + CO2 (R02487, EC 1.3.8.6). Catalysed by glutaryl-CoA dehydrogenase: GRFL_1901, GRFL_2098.
  Aldehyde <=> Fatty acid. Aldehyde + NAD+ + H2O <=> Fatty acid + NADH + H+ (R00631, EC 1.2.1.3). Catalysed by aldehyde dehydrogenase (NAD+): GRFL_2189.
  Oxidized rubredoxin => Reduced rubredoxin. 2 Reduced rubredoxin + NAD+ + H+ <=> 2 Oxidized rubredoxin + NADH (R02000, EC 1.18.1.3). Catalysed by 3-phenylpropionate/trans-cinnamate dioxygenase ferredoxin reductase component: GRFL_1778.

Modules complete in this genome:
  beta-Oxidation, acyl-CoA synthesis (M00086)
